Organism: Zoogloea oleivorans. Proteins placed by automatic annotation (unreviewed entries).

Member: molybdopterin synthase (EC 2.8.1.12). Genes: moaE (ETQ85_24095, A0A6C2CE83)
  2 [molybdopterin-synthase sulfur-carrier protein]-C-terminal-Gly-aminoethanethioate + cyclic pyranopterin phosphate + H2O = molybdopterin + 2 [molybdopterin-synthase sulfur-carrier protein]-C-terminal Gly-Gly + 2 H(+) [RHEA:26333]
Member: molybdopterin adenylyltransferase (EC 2.7.7.75). Genes: ETQ85_01465 (A0A6C2D6X3)
  molybdopterin + ATP + H(+) = adenylyl-molybdopterin + diphosphate [RHEA:31331]
Member: molybdopterin molybdotransferase (EC 2.10.1.1). Genes: ETQ85_24105 (A0A6C2CC84), ETQ85_10460 (A0A6C2CYN7), ETQ85_00175 (A0A6C2D800)
  adenylyl-molybdopterin + molybdate = Mo-molybdopterin + AMP + H(+) [RHEA:35047]
Member: GTP 3',8-cyclase (EC 4.1.99.22). Genes: moaA (ETQ85_00180, A0A6C2D8M1)
  GTP + AH2 + S-adenosyl-L-methionine = (8S)-3',8-cyclo-7,8-dihydroguanosine 5'-triphosphate + 5'-deoxyadenosine + L-methionine + A + H(+) [RHEA:49576]
Member: cyclic pyranopterin monophosphate synthase (EC 4.6.1.17). Genes: moaC (ETQ85_16690, A0A6C2CN61)
  (8S)-3',8-cyclo-7,8-dihydroguanosine 5'-triphosphate = cyclic pyranopterin phosphate + diphosphate [RHEA:49580]
Other members. Genes: moaD (ETQ85_24100, A0A6C2CD06)

Pathway: molybdopterin biosynthesis (cofactor biosynthesis) in Zoogloea oleivorans.
